Organism: Musa acuminata
Source: MapMan bin assignment (PLAZA 5.0)

Genes assigned to this bin (1):
- Ma10_g20610

MapMan bin: Lipid metabolism > glycerolipid biosynthesis > diacylglycerol > phosphatidate phosphatase (LPP-epsilon)
Identifier: 5.2.2.4
Parent bin: Lipid metabolism > glycerolipid biosynthesis > diacylglycerol
